Organism: Oryza sativa Kitaake
Source: MapMan bin assignment (PLAZA 5.0)

Genes assigned to this bin (1):
- OsKitaake05g228600

MapMan bin: Carbohydrate metabolism > trehalose metabolism > trehalose-6-phosphate synthase
Identifier: 3.3.1
Parent bin: Carbohydrate metabolism > trehalose metabolism
